Neisseria sp. Dent CA1/247

Carbohydrate-active enzymes of this genome, by CAZy family (locus or protein name [GenBank protein]).
Taxonomy ID: 2912675
Lineage: cellular organisms; Bacteria; Pseudomonadati; Pseudomonadota; Betaproteobacteria; Neisseriales; Neisseriaceae; Neisseria; unclassified Neisseria
Glycoside Hydrolases (GH) in 13 proteins; GlycosylTransferases (GT) in 25 proteins; Carbohydrate Esterases (CE) in 2 proteins; Carbohydrate-Binding Modules (CBM) in 9 proteins

GH3 (1): LVJ85_09095 (NagZ) [UOO76191.1]
GH20 (1): LVJ85_02860 [UOO77447.1]
GH23 (3): LVJ85_11030 [UOO76528.1]; LVJ85_06290 [UOO78063.1]; LVJ85_04410 [UOO77722.1]
GH23+CBM50+CBM50 (1): LVJ85_07195 [UOO75847.1]
GH24 (1): LVJ85_05465 [UOO77909.1]
GH102 (1): LVJ85_00275 [UOO76990.1]
GH103 (1): LVJ85_06355 (MltB) [UOO78074.1]
GHnc (1): LVJ85_00540 [UOO77043.1]
GT2 (5): LVJ85_05325 [UOO77885.1]; LVJ85_12310 (PgaC) [UOO76766.1]; LVJ85_01695 [UOO77239.1]; LVJ85_00020 [UOO76943.1]; LVJ85_01680 [UOO77236.1]
GT2+GT2 (1): LVJ85_07845 [UOO75960.1]
GT4 (5): LVJ85_01135 [UOO77150.1]; LVJ85_10335 [UOO76409.1]; LVJ85_01145 [UOO77152.1]; LVJ85_01130 [UOO77149.1]; LVJ85_07020 [UOO75817.1]
GT9 (3): LVJ85_10215 (WaaF) [UOO76388.1]; LVJ85_00380 (WaaC) [UOO77011.1]; LVJ85_11395 (RfaQ) [UOO76596.1]
GT19 (1): LVJ85_12635 (LpxB) [UOO76826.1]
GT28 (1): LVJ85_13120 (MurG) [UOO76912.1]
GT30 (1): LVJ85_00465 (WaaA) [UOO77028.1]
GT45 (1): LVJ85_01690 [UOO77238.1]
GT51 (1): LVJ85_12060 (MtgA) [UOO76718.1]
GT104 (1): LVJ85_07865 (EarP) [UOO75964.1]
GT107+GT107 (1): LVJ85_01675 [UOO77235.1]
GT119 (2): LVJ85_13125 (FtsW) [UOO76913.1]; LVJ85_07720 (RodA) [UOO75937.1]
GTnc (2): LVJ85_10315 [UOO76405.1]; LVJ85_10310 [UOO76404.1]
CE4+GH153 (1): LVJ85_12315 (PgaB) [UOO76767.1]
CE11 (1): LVJ85_00195 (LpxC) [UOO76974.1]
CBM13 (2): LVJ85_08655 [UOO76116.1]; LVJ85_06200 [UOO78048.1]
CBM50 (4): LVJ85_09395 [UOO76243.1]; LVJ85_11330 [UOO76584.1]; LVJ85_11585 [UOO76630.1]; LVJ85_04935 (LysM) [UOO77813.1]
CBM50+GH19 (2): LVJ85_02805 [UOO77437.1]; LVJ85_10700 [UOO76470.1]